Organism: Candidatus Methylopumilus planktonicus. Proteins placed by automatic annotation (unreviewed entries).

Sub-pathway: L-cysteine from L-serine
Step 2 of 2: cysteine synthase (EC 2.5.1.47). Genes: cysM (BN1208_0434, A0A0D6EUQ0)
  O-acetyl-L-serine + hydrogen sulfide = L-cysteine + acetate [RHEA:14829]

Pathway: L-cysteine biosynthesis (amino-acid biosynthesis) in Candidatus Methylopumilus planktonicus.
